Heparan sulfate biosynthesis in Pediculus humanus corporis

Class: Glycan metabolism. Proteins placed by automatic annotation (unreviewed entries).

Member: protein xylosyltransferase (EC 2.4.2.26). Genes: 8240036 (E0VGK8)
  L-seryl-[protein] + UDP-alpha-D-xylose = 3-O-(beta-D-xylosyl)-L-seryl-[protein] + UDP + H(+) [RHEA:50192]
Other members. Genes: 8230932 (E0VV47)
